Organism: Anacardium occidentale
Source: CashewCyc enzyme list, placed on PMN pathways by enzyme name (computationally predicted pathway/genome database)

Reaction steps:
1. (2E,6E)-farnesyl diphosphate => (E,E)-α-farnesene + diphosphate (EC 4.2.3.46)
   enzyme: (E,E)-alpha-farnesene synthase, encoded by Anaoc.0007s1072, Anaoc.0007s1143
2. (2E,6E)-farnesyl diphosphate => (E)-β-farnesene + diphosphate (EC 4.2.3.47)
   no enzyme is linked to this step in the database
3. (2E,6E)-farnesyl diphosphate => (Z,E)-α-farnesene + diphosphate (EC 4.2.3)
   no enzyme is linked to this step in the database
   follows step 1

Genes (2): Anaoc.0007s1072, Anaoc.0007s1143

This is the pathway farnesene biosynthesis

Identifier: PWY-5725
Pathway class: Generation of Precursor Metabolites and Energy; Sesquiterpenoid Biosynthesis
Linked pathways: (2E,6E)-farnesyl diphosphate -> trans, trans-farnesyl diphosphate biosynthesis
Evidence in the reference record: experimental
References: PMID 15918888

Summary (from the reference record of this pathway):
Farnesenes are a group of closely related sesquiterpenoids and occur as α- and β- isomers. The α-farnesene can exist in four isomeric forms, (E,E)-α-farnesene, (E,Z), (Z,Z), and (Z,E)-α-farnesene, of these, the most abundant one is (E,E)-alpha;-farnesene. (E,E)-α-farnesene is produced by a number of plant tissues in response to herbivory, wounding, pathogen and general defense [PMID 15896363] and it is emitted as an attractant in codling moth and is a sex pheromone in mice [PMID 1798765]. There is also evidence for differential levels of α-farnesene emissions from the flowers of various ecotypes of Arabidopsis, but it is unclear whether this is the E,E or E,Z form of the compound [PMID 15918888]. (E)-β-farnesene is regarded as an alarm pheromone of aphids and wild potato (S. barthaultii) releases this compound from its trichomes as a defense against aphids. This compound can also be detected in the set of volatiles emitted from Arabidopsis flowers [PMID 15918888]. Biosynthesis of (E,E)-α-farnesene has been extensively studied in apples as they result in a serious physiological condition called scald, affecting the commercial aspects of fruit storage and saleability [PMID 14740213]. Accumulation of (E,E)-α-farnesene is in the the epidermal and hypodermal cell layers of fruits, and high levels are reported in the epicuticular coating of scald-susceptible apples during the first weeks of storage [PMID 14740213]. Farnesenes are synthesized via the mevalonate pathway I through trans, trans-farnesyl diphosphate biosynthesis and the final rate limiting enzyme (farnesene synthase) converts (2E,6E)-farnesyl diphosphate into farnesene.
